Target: ADGRA2
Organism: Homo sapiens
Evidence: text mining, prediction, high-throughput screens or automatic expansion of pathway diagrams; not curated as such by hand
Identifier: Q96PE1
Protein name: Adhesion G protein-coupled receptor A2

Text-mined or predicted regulation:
- Transcription factors without a cited paper, each regulates transcription of ADGRA2: BHLHE22 [ARACNe-GTEx, ReMap, DoRothEA confidence C]; CEBPA, CTCF, E2F1, E2F4, FOS, FOXA1, GATA3, SPI1, STAT1, TFAP2C, VDR, ZNF263 [PAZAR, DoRothEA confidence D]; FOXP2, IRF9, MYCN, NEUROD1, PKNOX1, TWIST1, ZNF318 [ReMap, DoRothEA confidence D]; HNF4A [HOCOMOCO, JASPAR, PAZAR, DoRothEA confidence C]